Lelliottia_amnigena_S37_bc37_testmultiplegenomes (TheMEMOLab/SalmonMicrobialGenomeAtlas_SMGA): Pentose and glucuronate interconversions
Organism: Lelliottia amnigena
22 reactions and 39 genes.

1. 2-dehydro-D-gluconate:NADP+ 2-oxidoreductase (2DHGLCNOR)
   2-Dehydro-D-gluconate + NADP+ ⇌ 2,5-diketo-D-gluconate + H+ + NADPH  (cytosol)
   Genes: Lelliottia_amnigena_S37_bc37__testmultiplegenomes.RAST.CDS.6021 or Lelliottia_amnigena_S37_bc37__testmultiplegenomes.RAST.CDS.6020 or Lelliottia_amnigena_S37_bc37__testmultiplegenomes.RAST.CDS.6019

2. 6-phospho-D-gluconate:NADP+ 2-oxidoreductase (6PGCNOR)
   6-Phospho-D-gluconate + NADP+ ⇌ 6-Phospho-2-dehydro-D-gluconate + H+ + NADPH  (cytosol)
   Genes: Lelliottia_amnigena_S37_bc37__testmultiplegenomes.RAST.CDS.1433

3. arabinose-5-phosphate isomerase (A5PISO), EC 5.3.1.13
   D-ribulose 5-phosphate(2-) ⇌ D-Arabinose 5-phosphate  (cytosol)
   Genes: Lelliottia_amnigena_S37_bc37__testmultiplegenomes.RAST.CDS.2584 or Lelliottia_amnigena_S37_bc37__testmultiplegenomes.RAST.CDS.2583 or Lelliottia_amnigena_S37_bc37__testmultiplegenomes.RAST.CDS.5622 or Lelliottia_amnigena_S37_bc37__testmultiplegenomes.RAST.CDS.5621

4. altronate hydrolase (ALTRH), EC 4.2.1.7
   D-Altronate → 2-Dehydro-3-deoxy-D-gluconate + H2O  (cytosol)
   Genes: Lelliottia_amnigena_S37_bc37__testmultiplegenomes.RAST.CDS.2721 or Lelliottia_amnigena_S37_bc37__testmultiplegenomes.RAST.CDS.2720

5. 2-dehydro-3-deoxygluconokinase (DDGLK), EC 2.7.1.178, 2.7.1.45
   2-Dehydro-3-deoxy-D-gluconate + ATP → 2-Dehydro-3-deoxy-D-gluconate 6-phosphate + ADP + H+  (cytosol)
   Genes: Lelliottia_amnigena_S37_bc37__testmultiplegenomes.RAST.CDS.2078 or Lelliottia_amnigena_S37_bc37__testmultiplegenomes.RAST.CDS.2079

6. 2-deoxy-D-gluconate 3-dehydrogenase (DGC3D2)
   2-Dehydro-3-deoxy-D-gluconate + NAD+ ⇌ 2,5-Diketo-3-deoxy-D-gluconate + H+ + NADH  (cytosol)
   Genes: Lelliottia_amnigena_S37_bc37__testmultiplegenomes.RAST.CDS.2942 or Lelliottia_amnigena_S37_bc37__testmultiplegenomes.RAST.CDS.2941 or Lelliottia_amnigena_S37_bc37__testmultiplegenomes.RAST.CDS.5803 or Lelliottia_amnigena_S37_bc37__testmultiplegenomes.RAST.CDS.2943 or Lelliottia_amnigena_S37_bc37__testmultiplegenomes.RAST.CDS.5802

7. L-arabinose isomerase (ARAI), EC 5.3.1.4, 5.3.1.5
   L-arabinose ⇌ L-Ribulose  (cytosol)
   Genes: Lelliottia_amnigena_S37_bc37__testmultiplegenomes.RAST.CDS.745

8. 2-deoxy-D-gluconate 3-dehydrogenase (DOGDH)
   2-Deoxy-D-gluconate + NAD+ ⇌ 3-Dehydro-2-deoxy-D-gluconate + H+ + NADH  (cytosol)
   Genes: Lelliottia_amnigena_S37_bc37__testmultiplegenomes.RAST.CDS.5803 or Lelliottia_amnigena_S37_bc37__testmultiplegenomes.RAST.CDS.2943 or Lelliottia_amnigena_S37_bc37__testmultiplegenomes.RAST.CDS.5802 or Lelliottia_amnigena_S37_bc37__testmultiplegenomes.RAST.CDS.2942 or Lelliottia_amnigena_S37_bc37__testmultiplegenomes.RAST.CDS.2941

9. GDP-mannose mannosyl hydrolase (GDPMNH)
   GDP-alpha-D-mannose(2-) + H2O → GDP + H+ + D-Mannose  (cytosol)
   Genes: Lelliottia_amnigena_S37_bc37__testmultiplegenomes.RAST.CDS.4780

10. GDP-mannose phyrophosphatase (GDPMNP), EC 3.6.1.-, 3.6.1.21
   GDP-alpha-D-mannose(2-) + H2O → GMP + 2 H+ + D-Mannose 1-phosphate  (cytosol)
   Genes: Lelliottia_amnigena_S37_bc37__testmultiplegenomes.RAST.CDS.5192

11. glucuronate isomerase (D-glucuronate) (GUI1), EC 5.3.1.12
   D-glucuronate ⇌ D-Fructuronate  (cytosol)
   Genes: Lelliottia_amnigena_S37_bc37__testmultiplegenomes.RAST.CDS.2719 or Lelliottia_amnigena_S37_bc37__testmultiplegenomes.RAST.CDS.2718

12. Mannonate oxidoreductase (MANAO), EC 1.1.1.57
   D-Mannonate + NAD+ ⇌ D-Fructuronate + H+ + NADH  (cytosol)
   Genes: Lelliottia_amnigena_S37_bc37__testmultiplegenomes.RAST.CDS.3424 or Lelliottia_amnigena_S37_bc37__testmultiplegenomes.RAST.CDS.3425 or Lelliottia_amnigena_S37_bc37__testmultiplegenomes.RAST.CDS.4959

13. glucuronate isomerase (D-galacturonate) (GUI2), EC 5.3.1.12
   D-Galacturonate ⇌ D-Tagaturonate  (cytosol)
   Genes: Lelliottia_amnigena_S37_bc37__testmultiplegenomes.RAST.CDS.2719 or Lelliottia_amnigena_S37_bc37__testmultiplegenomes.RAST.CDS.2718

14. tagaturonate reductase (TAGURr), EC 1.1.1.58
   D-Altronate + NAD+ ⇌ H+ + NADH + D-Tagaturonate  (cytosol)
   Genes: (Lelliottia_amnigena_S37_bc37__testmultiplegenomes.RAST.CDS.3600 or Lelliottia_amnigena_S37_bc37__testmultiplegenomes.RAST.CDS.3599 or Lelliottia_amnigena_S37_bc37__testmultiplegenomes.RAST.CDS.3601) or (Lelliottia_amnigena_S37_bc37__testmultiplegenomes.RAST.CDS.3601 or Lelliottia_amnigena_S37_bc37__testmultiplegenomes.RAST.CDS.3600 or Lelliottia_amnigena_S37_bc37__testmultiplegenomes.RAST.CDS.3599)

15. Lyxose isomerase (LYXI), EC 5.3.1.-
   L-Lyxose → L-xylulose  (cytosol)
   Genes: Lelliottia_amnigena_S37_bc37__testmultiplegenomes.RAST.CDS.1805

16. Rhamnulokinase (RMK2)
   ATP + L-xylulose ⇌ ADP + H+ + L-Xylulose 1-phosphate  (cytosol)
   Genes: Lelliottia_amnigena_S37_bc37__testmultiplegenomes.RAST.CDS.1806

17. D-mannonate hydrolyase (MNNH), EC 4.2.1.8
   D-Mannonate → 2-Dehydro-3-deoxy-D-gluconate + H2O  (cytosol)
   Genes: Lelliottia_amnigena_S37_bc37__testmultiplegenomes.RAST.CDS.4957 or Lelliottia_amnigena_S37_bc37__testmultiplegenomes.RAST.CDS.3418

18. ATP:D-ribulose-5-phosphate 1-phosphotransferase (PRKIN)
   ATP + D-ribulose 5-phosphate(2-) ⇌ ADP + H+ + D-Ribulose 1,5-bisphosphate  (cytosol)
   Genes: Lelliottia_amnigena_S37_bc37__testmultiplegenomes.RAST.CDS.2331

19. L-ribulose-phosphate 4-epimerase (RBP4E), EC 5.1.3.4
   L-Ribulose 5-phosphate ⇌ D-xylulose 5-phosphate(2-)  (cytosol)
   Genes: Lelliottia_amnigena_S37_bc37__testmultiplegenomes.RAST.CDS.747 or Lelliottia_amnigena_S37_bc37__testmultiplegenomes.RAST.CDS.746

20. UDP-4-amino-4-deoxy-L-arabinose formyltransferase (UDPADAFT)
   10-Formyltetrahydrofolate + UDP-4-amino-4-deoxy-L-arabinose ⇌ H+ + 5,6,7,8-Tetrahydrofolate + Uridine 5-diphospho-beta-(4-deoxy-4-formamido-L-arabinose)  (cytosol)
   Genes: Lelliottia_amnigena_S37_bc37__testmultiplegenomes.RAST.CDS.3828 or Lelliottia_amnigena_S37_bc37__testmultiplegenomes.RAST.CDS.3829

21. UDPglucoseNAD+ oxidoreductase (UDPGDr)
   H2O + 2 NAD+ + UDPglucose ⇌ 3 H+ + 2 NADH + UDP-D-glucuronate  (cytosol)
   Genes: Lelliottia_amnigena_S37_bc37__testmultiplegenomes.RAST.CDS.4756

22. xylose isomerase (XYLI1), EC 5.3.1.5
   aldehydo-D-xylose ⇌ D-xylulose  (cytosol)
   Genes: Lelliottia_amnigena_S37_bc37__testmultiplegenomes.RAST.CDS.1450